Pyrimidine degradation in Humibacter BT305

Genome GCA_003347035.1 (Actinomycetota); 7 of 7 orthologous groups present.

- SsuD, Pyrimidine monooxygenase RutA (COG2141; EC 1.14.99.46): DVJ78_00210 (AXH34068.1, 348 aa), DVJ78_00965 (AXH34193.1, 451 aa), DVJ78_01010 (AXH34200.1, 360 aa), DVJ78_01020 (AXH34202.1, 443 aa), DVJ78_01765 (AXH34316.1, 301 aa), DVJ78_03025 (AXH34525.1, 340 aa), DVJ78_05130 (AXH34873.1, 736 aa), DVJ78_06155 (AXH35051.1, 288 aa), DVJ78_06315 (AXH35077.1, 308 aa), DVJ78_09025 (AXH35531.1, 338 aa), DVJ78_10160 (AXH35719.1, 321 aa), DVJ78_12705 (AXH36163.1, 339 aa), DVJ78_12730 (AXH36167.1, 430 aa), DVJ78_12735 (AXH36168.1, 346 aa), DVJ78_13475 (AXH37344.1, 331 aa), DVJ78_13700 (AXH36336.1, 438 aa), DVJ78_13755 (AXH36346.1, 339 aa), DVJ78_13840 (AXH36360.1, 405 aa), DVJ78_14865 (AXH36525.1, 268 aa), DVJ78_15185 (AXH36575.1, 460 aa), DVJ78_15300 (AXH36595.1, 367 aa)
  (1) uracil + FMNH2 + NADH + O2 = (Z)-3-ureidoacrylate + FMN + NAD(+) + H2O + H(+). (2) thymine + FMNH2 + NADH + O2 = (Z)-2-methylureidoacrylate + FMN + NAD(+) + H2O + H(+)
- PncA, Ureidoacrylate amidohydrolase (COG1335; EC 3.5.1.110): DVJ78_01015 (AXH34201.1, 219 aa), DVJ78_07615 (AXH35289.1, 195 aa), DVJ78_08745 (AXH35484.1, 251 aa), DVJ78_17185 (AXH36914.1, 198 aa)
  (1) (Z)-3-ureidoacrylate + H2O + H(+) = (Z)-3-aminoacrylate + NH4(+) + CO2. (2) (Z)-2-methylureidoacrylate + H2O + H(+) = (Z)-2-methylaminoacrylate + NH4(+) + CO2
- RidA, Enamine deaminase RidA (COG0251; EC 3.5.99.10): DVJ78_03650 (AXH37142.1, 152 aa), DVJ78_07535 (AXH35275.1, 218 aa)
  (1) 2-iminobutanoate + H2O = 2-oxobutanoate + NH4(+). (2) 2-iminopropanoate + H2O = pyruvate + NH4(+)
- NfnB, Malonic semialdehyde reductase (COG0778; EC 1.1.1.298): DVJ78_03390 (AXH37134.1, 197 aa), DVJ78_14385 (AXH36443.1, 267 aa), DVJ78_15495 (AXH37401.1, 175 aa)
  3-hydroxypropanoate + NADP(+) = 3-oxopropanoate + NADPH + H(+)
- YdfG, 3-hydroxy acid dehydrogenase (COG4221; 1.1.1.298;EC 1.1.1.381): DVJ78_03530 (AXH34611.1, 252 aa), DVJ78_10415 (AXH35760.1, 262 aa)
  3-hydroxypropanoate + NADP(+) = 3-oxopropanoate + NADPH + H(+); L-allo-threonine + NADP(+) = aminoacetone + CO2 + NADPH
- RutF, NADH-flavin reductase (COG1853; EC 1.5.1.42): DVJ78_09570 (AXH35622.1, 188 aa), DVJ78_17235 (AXH36924.1, 171 aa)
  FMNH2 + NAD(+) = FMN + NADH + 2 H(+)
- UraA, Xanthine/uracil permease (COG2233): DVJ78_09345 (AXH37269.1, 660 aa)
